Tyrosine metabolism - Salarchaeum sp. JOR-1
KEGG pathway salr00350
Organism: Salarchaeum sp. JOR-1 (Prokaryotes > Archaea > Methanobacteriota > Salarchaeum)
Projected from a reference pathway through KEGG orthologs, so not all of it need apply to this organism.
Class: Metabolism > Amino acid metabolism

Reactions
* L-Tyrosine <=> 3-(4-Hydroxyphenyl)pyruvate. L-Tyrosine + 2-Oxoglutarate <=> 3-(4-Hydroxyphenyl)pyruvate + L-Glutamate (R00734, EC 2.6.1.1, 2.6.1.9). Catalysed by aspartate aminotransferase: FQU85_01765, FQU85_11365, FQU85_01900; histidinol-phosphate aminotransferase: FQU85_10755.
* L-Tyrosine => Tyramine. L-Tyrosine <=> Tyramine + CO2 (R00736, EC 4.1.1.25). Catalysed by tyrosine decarboxylase / aspartate 1-decarboxylase: mfnA (FQU85_02085).
* Succinate semialdehyde => Succinate. Succinate semialdehyde + NAD+ + H2O <=> Succinate + NADH + H+ (R00713, EC 1.2.1.16). Catalysed by succinate-semialdehyde dehydrogenase / glutarate-semialdehyde dehydrogenase: FQU85_11730, FQU85_05520.
* Succinate semialdehyde => Succinate. Succinate semialdehyde + NADP+ + H2O <=> Succinate + NADPH + H+ (R00714, EC 1.2.1.16, 1.2.1.79). Catalysed by succinate-semialdehyde dehydrogenase / glutarate-semialdehyde dehydrogenase: FQU85_11730, FQU85_05520.
